Phospholipid metabolism in Pseudomonas saponiphila

Class: Lipid metabolism. Proteins placed by automatic annotation (unreviewed entries).

Member: acyl phosphate:glycerol-3-phosphate acyltransferase (EC 2.3.1.275). Genes: plsY (SAMN05216178_0372, A0A1H4JGD9)
  an acyl phosphate + sn-glycerol 3-phosphate = a 1-acyl-sn-glycero-3-phosphate + phosphate [RHEA:34075]
Member: phosphate acyltransferase (EC 2.3.1.274). Genes: plsX (SAMN05216178_4313, A0A1H4RRV7)
  a fatty acyl-[ACP] + phosphate = an acyl phosphate + holo-[ACP] [RHEA:42292]
